Pathway: Teichoic acid biosynthesis - Pseudoduganella albidiflava
KEGG pathway mali00552
Organism: Pseudoduganella albidiflava (Prokaryotes > Bacteria > Betaproteobacteria > Pseudoduganella)
Genes are placed on KEGG's reference pathway by orthology. The organism may not use every step.
Only part of this genome's gene assignments is listed here.
Class: Metabolism > Glycan biosynthesis and metabolism

Teichoic acids (TAs) are a class of cell surface glycopolymers found in the cell wall of Gram-positive bacteria. They are anionic polymers consisting of glycerol phosphate (GroP) or ribitol phosphate (RboP) repeat units linked by phosphodiester bonds. There are two types of teichoic acids: wall teichoic acid (WTA), which is attached to peptidoglycan by a disaccharide linkage unit, and lipoteichoic acid (LTA), which is attached to the plasma membrane by the Glc-DAG anchor. The repat units of both WTA and LTA may further be modified by glycosyl residues and/or D-alanine esters, generating structural variations.

Reactions:
  di-trans,poly-cis-Undecaprenyl diphosphate => di-trans,poly-cis-Undecaprenyl phosphate. di-trans,poly-cis-Undecaprenyl diphosphate + H2O <=> di-trans,poly-cis-Undecaprenyl phosphate + Orthophosphate (R05627, EC 3.6.1.27). Catalysed by undecaprenyl-diphosphatase: EYF70_00640, EYF70_08370.
